A KEGG organism pathway
Organism: Sphingomonas qomolangmaensis (Prokaryotes > Bacteria > Alphaproteobacteria > Sphingomonas)
The steps and any description are KEGG's general ones. This genome's genes are matched to them by orthology.

[Reaction sequence 1]
1) Acetyl-CoA + Oxaloacetate <=> Citrate. Citrate + CoA <=> Acetyl-CoA + H2O + Oxaloacetate (R00351, EC 2.3.3.1). Catalysed by citrate synthase: NMP03_05050, NMP03_05545.
2) Citrate <=> Isocitrate. Citrate <=> cis-Aconitate + H2O (R01325, EC 4.2.1.3). Catalysed by aconitate hydratase: acnA (NMP03_10000). Then: Isocitrate <=> cis-Aconitate + H2O (R01900, EC 4.2.1.3). Catalysed by aconitate hydratase: acnA. Alternatively: Citrate <=> Isocitrate (R01324, EC 4.2.1.3). Catalysed by aconitate hydratase: acnA.
3) Isocitrate => 2-Oxoglutarate. Isocitrate + NADP+ <=> Oxalosuccinate + NADPH + H+ (R01899, EC 1.1.1.42). Catalysed by isocitrate dehydrogenase: NMP03_04105. Then: Oxalosuccinate <=> 2-Oxoglutarate + CO2 (R00268, EC 1.1.1.42). Catalysed by isocitrate dehydrogenase: NMP03_04105. Alternatively: Isocitrate + NADP+ <=> 2-Oxoglutarate + CO2 + NADPH + H+ (R00267, EC 1.1.1.42). Catalysed by isocitrate dehydrogenase: NMP03_04105.
4) 2-Oxoglutarate + Enzyme N6-(lipoyl)lysine => [Dihydrolipoyllysine-residue succinyltransferase] S-succinyldihydrolipoyllysine. 2-Oxoglutarate + Thiamin diphosphate <=> 3-Carboxy-1-hydroxypropyl-ThPP + CO2 (R00621, EC 1.2.4.2). Catalysed by 2-oxoglutarate dehydrogenase E1 component: NMP03_15990. Then: 3-Carboxy-1-hydroxypropyl-ThPP + Enzyme N6-(lipoyl)lysine <=> [Dihydrolipoyllysine-residue succinyltransferase] S-succinyldihydrolipoyllysine + Thiamin diphosphate (R03316, EC 1.2.4.2). Catalysed by 2-oxoglutarate dehydrogenase E1 component: NMP03_15990. Alternatively: 2-Oxoglutarate + Enzyme N6-(lipoyl)lysine <=> [Dihydrolipoyllysine-residue succinyltransferase] S-succinyldihydrolipoyllysine + CO2 (R01700, EC 1.2.4.2). Catalysed by 2-oxoglutarate dehydrogenase E1 component: NMP03_15990.
5) [Dihydrolipoyllysine-residue succinyltransferase] S-succinyldihydrolipoyllysine <=> Succinyl-CoA + Enzyme N6-(dihydrolipoyl)lysine. Succinyl-CoA + Enzyme N6-(dihydrolipoyl)lysine <=> CoA + [Dihydrolipoyllysine-residue succinyltransferase] S-succinyldihydrolipoyllysine (R02570, EC 2.3.1.61). Catalysed by 2-oxoglutarate dehydrogenase E2 component (dihydrolipoamide succinyltransferase): odhB (NMP03_15985).
6) Enzyme N6-(dihydrolipoyl)lysine <=> Enzyme N6-(lipoyl)lysine. Enzyme N6-(dihydrolipoyl)lysine + NAD+ <=> Enzyme N6-(lipoyl)lysine + NADH + H+ (R07618, EC 1.8.1.4). Catalysed by dihydrolipoyl dehydrogenase: lpdA (NMP03_01270), lpdA (NMP03_15975).
7) Succinyl-CoA <=> Succinate. ATP + Succinate + CoA <=> ADP + Orthophosphate + Succinyl-CoA (R00405, EC 6.2.1.5). Catalysed by succinyl-CoA synthetase alpha subunit: sucD (NMP03_15995); succinyl-CoA synthetase beta subunit: sucC (NMP03_12625).
8) Succinate <=> Fumarate. Quinone + Succinate <=> Hydroquinone + Fumarate (R02164, EC 1.3.5.1). Catalysed by succinate dehydrogenase flavoprotein subunit: sdhA (NMP03_16030); succinate dehydrogenase iron-sulfur subunit: NMP03_16020; succinate dehydrogenase cytochrome b subunit: sdhC (NMP03_16040); succinate dehydrogenase membrane anchor subunit: sdhD (NMP03_16035).
9) Fumarate <=> (S)-Malate. (S)-Malate <=> Fumarate + H2O (R01082, EC 4.2.1.2). Catalysed by fumarate hydratase, class I: NMP03_13565; fumarate hydratase, class II: fumC (NMP03_08905).
10) (S)-Malate <=> Oxaloacetate. (S)-Malate + NAD+ <=> Oxaloacetate + NADH + H+ (R00342, EC 1.1.1.37). Catalysed by malate dehydrogenase: mdh (NMP03_16005).

[Reaction sequence 2]
1) Pyruvate + Thiamin diphosphate => 2-(alpha-Hydroxyethyl)thiamine diphosphate. Pyruvate + Thiamin diphosphate <=> 2-(alpha-Hydroxyethyl)thiamine diphosphate + CO2 (R00014, EC 1.2.4.1). Catalysed by pyruvate dehydrogenase E1 component subunit alpha: pdhA (NMP03_03640); pyruvate dehydrogenase E1 component subunit beta: NMP03_03645.
2) 2-(alpha-Hydroxyethyl)thiamine diphosphate + Enzyme N6-(lipoyl)lysine <=> [Dihydrolipoyllysine-residue acetyltransferase] S-acetyldihydrolipoyllysine + Thiamin diphosphate (R03270, EC 1.2.4.1). Catalysed by pyruvate dehydrogenase E1 component subunit alpha: pdhA; pyruvate dehydrogenase E1 component subunit beta: NMP03_03645.
3) [Dihydrolipoyllysine-residue acetyltransferase] S-acetyldihydrolipoyllysine <=> Acetyl-CoA + Enzyme N6-(dihydrolipoyl)lysine. Acetyl-CoA + Enzyme N6-(dihydrolipoyl)lysine <=> CoA + [Dihydrolipoyllysine-residue acetyltransferase] S-acetyldihydrolipoyllysine (R02569, EC 2.3.1.12). Catalysed by pyruvate dehydrogenase E2 component (dihydrolipoyllysine-residue acetyltransferase): NMP03_01255.
* Alternative to steps 1-3: Pyruvate => Acetyl-CoA. Pyruvate + CoA + NAD+ <=> Acetyl-CoA + CO2 + NADH + H+ (R00209, EC 1.2.1.104). Catalysed by pyruvate dehydrogenase E1 component subunit alpha: pdhA; pyruvate dehydrogenase E1 component subunit beta: NMP03_03645; dihydrolipoyl dehydrogenase: lpdA; pyruvate dehydrogenase E2 component (dihydrolipoyllysine-residue acetyltransferase): NMP03_01255.
4) Enzyme N6-(dihydrolipoyl)lysine <=> Enzyme N6-(lipoyl)lysine. Reaction R07618 (lpdA), as in step 6 of reaction sequence 1.

[Further reactions]
* Oxaloacetate => Phosphoenolpyruvate. ATP + Oxaloacetate <=> ADP + Phosphoenolpyruvate + CO2 (R00341, EC 4.1.1.49). Catalysed by phosphoenolpyruvate carboxykinase (ATP): NMP03_04575.

This pathway is Citrate cycle (TCA cycle) - Sphingomonas qomolangmaensis.
KEGG pathway sqo00020
Class: Metabolism > Carbohydrate metabolism

[Modules complete in this genome]
* Citrate cycle, first carbon oxidation, oxaloacetate => 2-oxoglutarate (M00010)
* Citrate cycle, second carbon oxidation, 2-oxoglutarate => oxaloacetate (M00011)
* Gluconeogenesis, oxaloacetate => fructose-6P (M00003)
* Citrate cycle (TCA cycle, Krebs cycle) (M00009)
* Pyruvate oxidation, pyruvate => acetyl-CoA (M00307)
